Organism: Davidia involucrata
Source: MapMan bin assignment (PLAZA 5.0)

Genes assigned to this bin (9):
Dinv03668, Dinv12732, Dinv12733, Dinv14330, Dinv19014, Dinv21401, Dinv23296, Dinv32324, Dinv38401

MapMan bin: Solute transport > channels > MIP family > Nodulin-26-like intrinsic protein (NIP)
Identifier: 24.3.1.1
Parent bin: Solute transport > channels > MIP family
